# Pyruvate metabolism - Actinoalloteichus sp. GBA129-24
KEGG pathway acti00620
Organism: Actinoalloteichus sp. GBA129-24 (Prokaryotes > Bacteria > Actinomycetota > Actinoalloteichus)
The steps and any description are KEGG's general ones. This genome's genes are matched to them by orthology.
Class: Metabolism > Carbohydrate metabolism

Pyruvate oxidation, pyruvate => acetyl-CoA (module M00307, complete in this genome):
(1) Pyruvate + Thiamin diphosphate => 2-(alpha-Hydroxyethyl)thiamine diphosphate. Pyruvate + Thiamin diphosphate <=> 2-(alpha-Hydroxyethyl)thiamine diphosphate + CO2 (R00014, EC 1.2.4.1). Catalysed by pyruvate dehydrogenase E1 component subunit alpha: UA75_12015; pyruvate dehydrogenase E1 component subunit beta: UA75_12010; pyruvate dehydrogenase E1 component: UA75_25930.
(2) 2-(alpha-Hydroxyethyl)thiamine diphosphate + Enzyme N6-(lipoyl)lysine <=> [Dihydrolipoyllysine-residue acetyltransferase] S-acetyldihydrolipoyllysine + Thiamin diphosphate (R03270, EC 1.2.4.1). Catalysed by pyruvate dehydrogenase E1 component subunit alpha: UA75_12015; pyruvate dehydrogenase E1 component subunit beta: UA75_12010; pyruvate dehydrogenase E1 component: UA75_25930.
(3) [Dihydrolipoyllysine-residue acetyltransferase] S-acetyldihydrolipoyllysine <=> Acetyl-CoA + Enzyme N6-(dihydrolipoyl)lysine. Acetyl-CoA + Enzyme N6-(dihydrolipoyl)lysine <=> CoA + [Dihydrolipoyllysine-residue acetyltransferase] S-acetyldihydrolipoyllysine (R02569, EC 2.3.1.12). Catalysed by pyruvate dehydrogenase E2 component (dihydrolipoyllysine-residue acetyltransferase): UA75_12005, UA75_25650.
- Alternative to steps 1-3: Pyruvate => Acetyl-CoA. Pyruvate + CoA + NAD+ <=> Acetyl-CoA + CO2 + NADH + H+ (R00209, EC 1.2.1.104). Catalysed by pyruvate dehydrogenase E1 component subunit alpha: UA75_12015; pyruvate dehydrogenase E1 component subunit beta: UA75_12010; pyruvate dehydrogenase E1 component: UA75_25930; dihydrolipoyl dehydrogenase: UA75_06125, UA75_25645; pyruvate dehydrogenase E2 component (dihydrolipoyllysine-residue acetyltransferase): UA75_12005, UA75_25650. Alternatively: 2 Reduced ferredoxin + Acetyl-CoA + CO2 + 2 H+ <=> 2 Oxidized ferredoxin + Pyruvate + CoA (R01196, EC 1.2.7.11). Catalysed by 2-oxoglutarate/2-oxoacid ferredoxin oxidoreductase subunit alpha: UA75_02655; 2-oxoglutarate/2-oxoacid ferredoxin oxidoreductase subunit beta: UA75_02650.
(4) Enzyme N6-(dihydrolipoyl)lysine <=> Enzyme N6-(lipoyl)lysine. Enzyme N6-(dihydrolipoyl)lysine + NAD+ <=> Enzyme N6-(lipoyl)lysine + NADH + H+ (R07618, EC 1.8.1.4). Catalysed by dihydrolipoyl dehydrogenase: UA75_06125, UA75_25645.

Further reactions:
- Acetyl phosphate <=> Acetate. ATP + Acetate <=> ADP + Acetyl phosphate (R00315, EC 2.7.2.1). Catalysed by acetate kinase: UA75_11860.
- Oxaloacetate <=> (S)-Malate. (S)-Malate + NAD+ <=> Oxaloacetate + NADH + H+ (R00342, EC 1.1.1.37). Catalysed by malate dehydrogenase: UA75_28125.
- Phosphoenolpyruvate => Pyruvate. ATP + Pyruvate <=> ADP + Phosphoenolpyruvate (R00200, EC 2.7.1.40). Catalysed by pyruvate kinase: UA75_21795.
- Acetyl phosphate => Acetate. Acetyl phosphate + H2O <=> Acetate + Orthophosphate (R00317, EC 3.6.1.7). Catalysed by acylphosphatase: UA75_26120.
- Acetate <=> Acetyl adenylate. ATP + Acetate <=> Diphosphate + Acetyl adenylate (R00316, EC 6.2.1.1). Catalysed by acetyl-CoA synthetase: UA75_01320.
- Acetyl adenylate <=> Acetyl-CoA. Acetyl adenylate + CoA <=> AMP + Acetyl-CoA (R00236, EC 6.2.1.1). Catalysed by acetyl-CoA synthetase: UA75_01320.
- Acetyl-CoA => Acetoacetyl-CoA. 2 Acetyl-CoA <=> CoA + Acetoacetyl-CoA (R00238, EC 2.3.1.9). Catalysed by acetyl-CoA C-acetyltransferase: UA75_03940, UA75_07190.
- Acetyl-CoA => (S)-Malate. (S)-Malate + CoA <=> Acetyl-CoA + H2O + Glyoxylate (R00472, EC 2.3.3.9). Catalysed by malate synthase: UA75_28485.
- (S)-Malate <=> Pyruvate. (S)-Malate + NAD+ <=> Pyruvate + CO2 + NADH + H+ (R00214, EC 1.1.1.38). Catalysed by malate dehydrogenase (oxaloacetate-decarboxylating): UA75_26970, UA75_28970.
- Pyruvate => Oxaloacetate. ATP + Pyruvate + HCO3- <=> ADP + Orthophosphate + Oxaloacetate (R00344, EC 6.4.1.1). Catalysed by pyruvate carboxylase: UA75_26215.
- Pyruvate => Acetate. Pyruvate + Ubiquinone + H2O <=> Acetate + Ubiquinol + CO2 (R03145, EC 1.2.5.1). Catalysed by pyruvate dehydrogenase (quinone): UA75_20105.
- Acetyl-CoA => Malonyl-CoA. ATP + Acetyl-CoA + HCO3- <=> ADP + Orthophosphate + Malonyl-CoA (R00742, EC 6.4.1.2). Catalysed by acetyl-CoA carboxylase, biotin carboxylase subunit: UA75_11140; acetyl-CoA carboxylase biotin carboxyl carrier protein: UA75_11135; acetyl-CoA/propionyl-CoA/long-chain acyl-CoA carboxylase, biotin carboxylase, biotin carboxyl carrier protein: UA75_27530.
- Acetyl-CoA => alpha-Isopropylmalate. alpha-Isopropylmalate + CoA <=> Acetyl-CoA + 3-Methyl-2-oxobutanoic acid + H2O (R01213, EC 2.3.3.13). Catalysed by 2-isopropylmalate synthase: UA75_01070, UA75_26490.
- Phosphoenolpyruvate => Pyruvate. Nucleoside triphosphate + Pyruvate <=> NDP + Phosphoenolpyruvate (R02320, EC 2.7.1.40). Catalysed by pyruvate kinase: UA75_21795.
- Oxaloacetate <=> Phosphoenolpyruvate. GTP + Oxaloacetate <=> GDP + Phosphoenolpyruvate + CO2 (R00431, EC 4.1.1.32). Catalysed by phosphoenolpyruvate carboxykinase (GTP): UA75_30380.
- Oxaloacetate <=> Phosphoenolpyruvate. ITP + Oxaloacetate <=> IDP + Phosphoenolpyruvate + CO2 (R00726, EC 4.1.1.32). Catalysed by phosphoenolpyruvate carboxykinase (GTP): UA75_30380.
- (S)-Malate <=> Fumarate. (S)-Malate <=> Fumarate + H2O (R01082, EC 4.2.1.2). Catalysed by fumarate hydratase, class II: UA75_04220.
- Ethanol <=> Acetaldehyde. Ethanol + NADP+ <=> Acetaldehyde + NADPH + H+ (R00746, EC 1.1.1.2). Catalysed by alcohol dehydrogenase (NADP+): UA75_25905.
- Acetaldehyde <=> Acetate. Acetaldehyde + NAD+ + H2O <=> Acetate + NADH + H+ (R00710, EC 1.2.1.3). Catalysed by aldehyde dehydrogenase (NAD+): UA75_07935, UA75_13660, UA75_14970, UA75_27945.
- (R)-S-Lactoylglutathione => (R)-Lactate. (R)-S-Lactoylglutathione + H2O <=> Glutathione + (R)-Lactate (R01736, EC 3.1.2.6). Catalysed by hydroxyacylglutathione hydrolase: UA75_11195.

Modules complete in this genome:
- Pyruvate oxidation, pyruvate => acetyl-CoA (M00307)
